Organism: Lonicera japonica
Source: MapMan bin assignment (PLAZA 5.0)

Genes assigned to this bin (11):
Lj2C885T8, Lj2C885G1, Lj2C882T2, Lj2C882G0, Lj2C888G0, Lj2C886G0, Lj2C858T10, Lj2C858G1, Lj2C884G1, Lj2A890T23, Lj2A859G10

MapMan bin: Phytohormone action > abscisic acid > biosynthesis > abscisic aldehyde oxidase
Identifier: 11.1.1.7
Parent bin: Phytohormone action > abscisic acid > biosynthesis
